CDP-diacylglycerol biosynthesis in Coprinopsis cinerea okayama7#130

Class: Phospholipid metabolism. Proteins placed by automatic annotation (unreviewed entries).

Sub-pathway: CDP-diacylglycerol from sn-glycerol 3-phosphate
Step 3 of 3: phosphatidate cytidylyltransferase (EC 2.7.7.41). Genes: CC1G_06860 (A8N6Y8)
  a 1,2-diacyl-sn-glycero-3-phosphate + CTP + H(+) = a CDP-1,2-diacyl-sn-glycerol + diphosphate [RHEA:16229]

Not placed at a step:
Other members. Genes: CC1G_02894 (A8NRM0)
